Phospholipid metabolism in Bifidobacterium ruminantium

Class: Lipid metabolism. Proteins placed by automatic annotation (unreviewed entries).

Other members. Genes: BRUM_1014 (A0A087D2P7), BRUM_0218 (A0A087D4K3)
